A KEGG organism pathway
Organism: Naumovozyma castellii (Eukaryotes > Fungi > Ascomycetes > Saccharomycetes)
Derived from the reference map by orthology, which does not show that the pathway is active here.

Reactions
L-Leucine <=> 4-Methyl-2-oxopentanoate. L-Leucine + 2-Oxoglutarate <=> 4-Methyl-2-oxopentanoate + L-Glutamate (R01090, EC 2.6.1.42). Catalysed by branched-chain amino acid aminotransferase: NCAS0J02240 (NCAS_0J02240).
Enzyme N6-(dihydrolipoyl)lysine => Enzyme N6-(lipoyl)lysine. Enzyme N6-(dihydrolipoyl)lysine + NAD+ <=> Enzyme N6-(lipoyl)lysine + NADH + H+ (R07618, EC 1.8.1.4). Catalysed by dihydrolipoyl dehydrogenase: NCAS0J00500 (NCAS_0J00500).
Acetyl-CoA <=> Acetoacetyl-CoA. 2 Acetyl-CoA <=> CoA + Acetoacetyl-CoA (R00238, EC 2.3.1.9). Catalysed by acetyl-CoA C-acetyltransferase: NCAS0C02500 (NCAS_0C02500).
Acetyl-CoA + Acetoacetyl-CoA => (S)-3-Hydroxy-3-methylglutaryl-CoA. (S)-3-Hydroxy-3-methylglutaryl-CoA + CoA <=> Acetyl-CoA + H2O + Acetoacetyl-CoA (R01978, EC 2.3.3.10). Catalysed by hydroxymethylglutaryl-CoA synthase: NCAS0C00150 (NCAS_0C00150).
(S)-3-Hydroxyisobutyryl-CoA => (S)-3-Hydroxyisobutyrate. (S)-3-Hydroxyisobutyryl-CoA + H2O <=> CoA + (S)-3-Hydroxyisobutyrate (R05064, EC 3.1.2.4). Catalysed by 3-hydroxyisobutyryl-CoA hydrolase: NCAS0A10580 (NCAS_0A10580).
(S)-Methylmalonate semialdehyde => Methylmalonate. (S)-Methylmalonate semialdehyde + NAD+ + H2O <=> Methylmalonate + NADH + H+ (R03869, EC 1.2.1.3). Catalysed by aldehyde dehydrogenase (NAD+): NCAS0C02220 (NCAS_0C02220), NCAS0D00880 (NCAS_0D00880), NCAS0E03390 (NCAS_0E03390), NCAS0F01510 (NCAS_0F01510), NCAS0I00370 (NCAS_0I00370).
L-Valine <=> 3-Methyl-2-oxobutanoic acid. L-Valine + 2-Oxoglutarate <=> 3-Methyl-2-oxobutanoic acid + L-Glutamate (R01214, EC 2.6.1.42). Catalysed by branched-chain amino acid aminotransferase: NCAS0J02240.
L-Isoleucine <=> (S)-3-Methyl-2-oxopentanoic acid. L-Isoleucine + 2-Oxoglutarate <=> (S)-3-Methyl-2-oxopentanoic acid + L-Glutamate (R02199, EC 2.6.1.42). Catalysed by branched-chain amino acid aminotransferase: NCAS0J02240.
L-3-Aminoisobutanoate <=> (S)-Methylmalonate semialdehyde. L-3-Aminoisobutanoate + 2-Oxoglutarate <=> (S)-Methylmalonate semialdehyde + L-Glutamate (R04188, EC 2.6.1.22). Catalysed by 4-aminobutyrate aminotransferase / (S)-3-amino-2-methylpropionate transaminase: NCAS0A01920 (NCAS_0A01920).

The pathway described above: Valine, leucine and isoleucine degradation - Naumovozyma castellii
KEGG pathway ncs00280
Class: Metabolism > Amino acid metabolism
